# Protein modification > lipidation > glycophosphatidylinositol (GPI) anchor addition > GPI pre-assembly > GPI N-acetylglucosamine transferase complex > component PIG-Y

Organism: Anthoceros agrestis
Source: MapMan bin assignment (PLAZA 5.0)

Genes assigned to this bin (1):
- AagrBONN_evm.TU.Sc2ySwM_362.695

Identifier: 18.3.4.1.1.6
Parent bin: Protein modification > lipidation > glycophosphatidylinositol (GPI) anchor addition > GPI pre-assembly > GPI N-acetylglucosamine transferase complex
